Organism: Candidatus Phycosocius bacilliformis. Proteins placed by automatic annotation (unreviewed entries).

Sub-pathway: glutathione from L-cysteine and L-glutamate
Step 2 of 2: glutathione synthase (EC 6.3.2.3). Genes: gshB (PbB2_01665, A0A2P2EAB9)
  gamma-L-glutamyl-L-cysteine + glycine + ATP = glutathione + ADP + phosphate + H(+) [RHEA:13557]

Pathway: glutathione biosynthesis (sulfur metabolism) in Candidatus Phycosocius bacilliformis.
